EMBL GEMs Thermomicrobium roseum DSM 5159: Valine, leucine, and isoleucine metabolism
Organism: Thermomicrobium roseum DSM 5159
18 reactions and 17 genes.
The model file names no subsystems; reactions are grouped by the subsystem or pathway that their identifiers have in BiGG, VMH, KEGG or MetaCyc, so a group may be only a fragment of its pathway.

1. 3-hydroxyisobutyryl-CoA hydrolase (3HBCOAHL), EC 3.1.2.4
   H2O + (S)-3-Hydroxyisobutyryl-CoA -> CoA + H+ + 3-Hydroxy-2-methylpropanoate  (cytosol)
   Genes: WP_015922704.1

2. Acetolactate synthase (ACLS), EC 2.2.1.6
   H+ + 2 Pyruvate -> (S)-2-Acetolactate + CO2  (cytosol)
   Genes: WP_012643029.1 or (WP_012642022.1 and WP_012642023.1) or (WP_012642022.1 and WP_012642273.1) or (WP_012642022.1 and WP_012643029.1) or (WP_012642022.1 and WP_012642023.1 and WP_012643029.1)

3. Ketol-acid reductoisomerase (2,3-dihydroxy-3-methylbutanoate) (KARA1), EC 1.1.1.86
   (R)-2,3-Dihydroxy-3-methylbutanoate + NADP+ <-> (S)-2-Acetolactate + H+ + NADPH  (cytosol)
   Genes: WP_012642021.1

4. Acyl CoA dehydrogenase  isobutyryl CoA (ACOADH2), EC 1.3.99.2
   O2 + 2 Isobutyryl-CoA -> 2 H2O + 2 2-Methylprop-2-enoyl-CoA  (cytosol)
   Genes: WP_012641453.1

5. Dihydroxy-acid dehydratase (2,3-dihydroxy-3-methylbutanoate) (DHAD1), EC 4.2.1.9
   (R)-2,3-Dihydroxy-3-methylbutanoate -> 3-Methyl-2-oxobutanoate + H2O  (cytosol)
   Genes: WP_012642040.1 or WP_015922830.1

6. 2-isopropylmalate synthase (IPPS), EC 2.3.3.13
   3-Methyl-2-oxobutanoate + Acetyl-CoA + H2O -> 3-Carboxy-3-hydroxy-4-methylpentanoate + CoA + H+  (cytosol)
   Genes: WP_012641772.1 or WP_015922633.1

7. 2-isopropylmalate hydratase (IPPMIb), EC 4.2.1.33
   2-Isopropylmaleate + H2O <-> 3-Carboxy-3-hydroxy-4-methylpentanoate  (cytosol)
   Genes: WP_041436964.1 and WP_041436966.1

8. Valine transaminase (VALTA), EC 2.6.1.6
   2-Oxoglutarate + L-Valine <-> 3-Methyl-2-oxobutanoate + L-Glutamate  (cytosol)
   Genes: WP_015922555.1 or WP_015922572.1

9. Isoleucine transaminase (ILETA), EC 2.6.1.42
   2-Oxoglutarate + L-Isoleucine <-> (S)-3-Methyl-2-oxopentanoate + L-Glutamate  (cytosol)
   Genes: WP_015922555.1 or WP_015922572.1

10. Leucine transaminase (LEUTA), EC 2.6.1.67
   2-Oxoglutarate + L-Leucine <-> 4-Methyl-2-oxopentanoate + L-Glutamate  (cytosol)
   Genes: WP_015922572.1

11. Leucine transaminase (irreversible) (LEUTAi), EC 2.6.1.67
   4-Methyl-2-oxopentanoate + L-Glutamate -> 2-Oxoglutarate + L-Leucine  (cytosol)
   Genes: WP_015922555.1 or WP_015922572.1

12. 3-isopropylmalate dehydrogenase (IPMD), EC 1.1.1.85
   3-Carboxy-2-hydroxy-4-methylpentanoate + NAD+ -> 3-Carboxy-4-methyl-2-oxopentanoate + H+ + NADH  (cytosol)
   Genes: WP_015922636.1

13. 2-Oxo-4-methyl-3-carboxypentanoate decarboxylation (OMCDC), EC 1.1.1.85
   3-Carboxy-4-methyl-2-oxopentanoate + H+ -> 4-Methyl-2-oxopentanoate + CO2  (cytosol)
   Genes: WP_015922636.1 (can also be spontaneous)

14. 3-isopropylmalate dehydratase (IPPMIa), EC 4.2.1.33
   3-Carboxy-2-hydroxy-4-methylpentanoate <-> 2-Isopropylmaleate + H2O  (cytosol)
   Genes: WP_041436964.1 and WP_041436966.1

15. L-threonine deaminase (THRD_L), EC 4.3.1.19
   L-Threonine -> 2-Oxobutanoate + Ammonium  (cytosol)
   Genes: WP_012641421.1

16. 2-aceto-2-hydroxybutanoate synthase (ACHBS), EC 2.2.1.6
   2-Oxobutanoate + H+ + Pyruvate -> (S)-2-Aceto-2-hydroxybutanoate + CO2  (cytosol)
   Genes: WP_012643029.1 or (WP_012642022.1 and WP_012642023.1) or (WP_012642022.1 and WP_012642273.1) or (WP_012642022.1 and WP_012643029.1) or (WP_012642022.1 and WP_012642023.1 and WP_012643029.1)

17. Ketol-acid reductoisomerase (2-Acetolactate) (KARA2), EC 1.1.1.86
   (S)-2-Aceto-2-hydroxybutanoate + H+ + NADPH <-> (R)-2,3-Dihydroxy-3-methylpentanoate + NADP+  (cytosol)
   Genes: WP_012642021.1

18. Dihydroxy-acid dehydratase (2,3-dihydroxy-3-methylpentanoate) (DHAD2), EC 4.2.1.9
   (R)-2,3-Dihydroxy-3-methylpentanoate -> (S)-3-Methyl-2-oxopentanoate + H2O  (cytosol)
   Genes: WP_012642040.1 or WP_015922830.1